L-homocysteine biosynthesis in Pedobacter heparinus DSM 2366

Class: Amino-acid biosynthesis. Proteins placed by automatic annotation (unreviewed entries).

Sub-pathway: L-homocysteine from S-adenosyl-L-homocysteine
Step 1 of 1: adenosylhomocysteinase (EC 3.13.2.1). Genes: ahcY (Phep_3674, C6XU72)
  S-adenosyl-L-homocysteine + H2O = L-homocysteine + adenosine [RHEA:21708]
